FAD biosynthesis in Phocaeicola massiliensis B84634 = Timone 84634 = DSM 17679 = JCM 13223

Class: Cofactor biosynthesis. Proteins placed by automatic annotation (unreviewed entries).

Sub-pathway: FAD from FMN
Step 1 of 1: FAD synthase (EC 2.7.7.2); riboflavin kinase (EC 2.7.1.26). Genes: HMPREF1534_02704 (U6RCJ9)
  FMN + ATP + H(+) = FAD + diphosphate [RHEA:17237]
  riboflavin + ATP = FMN + ADP + H(+) [RHEA:14357]
